# Vesicle trafficking > exocytic trafficking > exocytosis regulation > regulatory protein (SCAMP)

Organism: Trochodendron aralioides
Source: MapMan bin assignment (PLAZA 5.0)

Genes assigned to this bin (5):
- TAR624G1444
- TAR626G1479
- TAR627G0914
- TAR629G1429
- TAR629G1823

Identifier: 22.5.2.2
Parent bin: Vesicle trafficking > exocytic trafficking > exocytosis regulation
